EMBL GEMs Sphingobacterium mizutaii DSM 11724: Methionine Metabolism
Organism: Sphingobacterium mizutaii DSM 11724
19 reactions and 16 genes.
The model file names no subsystems; reactions are grouped by the subsystem or pathway that their identifiers have in BiGG, VMH, KEGG or MetaCyc, so a group may be only a fragment of its pathway.

1. Homoserine O trans acetylase, EC 2.3.1.31
   Acetyl-CoA + L-Homoserine <-> CoA + O Acetyl L homoserine  (cytosol)
   Genes: CKW03_RS06305 [WP_093095104_1] or CKW03_RS06310 [WP_093095106_1]

2. O acetylhomoserine  thiol  lyase, EC 2.5.1.49
   Hydrogen sulfide + O Acetyl L homoserine -> Acetate + H+ + L-Homocysteine  (cytosol)
   Genes: CKW03_RS06310 [WP_093095106_1] or CKW03_RS05325 [WP_093099022_1]

3. Adenosylhomocysteinase, EC 3.3.1.1
   S-Adenosyl-L-homocysteine + H2O <-> Adenosine + L-Homocysteine  (cytosol)
   Genes: ahcY [WP_093100456_1]

4. Cystathionine beta synthase, EC 4.2.1.22
   L-Homocysteine + L-Serine -> L-Cystathionine + H2O  (cytosol)
   Genes: WP_093096183.1 or CKW03_RS05195 [WP_093098987_1]

5. Cystathionine g lyase, EC 4.4.1.1
   L-Cystathionine + H2O -> 2-Oxobutanoate + L-Cysteine + Ammonium  (cytosol)
   Genes: CKW03_RS05325 [WP_093099022_1]

6. Metb1, EC 2.5.1.48
   L-Cysteine + O Acetyl L homoserine -> Acetate + L-Cystathionine + H+  (cytosol)
   Genes: CKW03_RS05325 [WP_093099022_1]

7. O-succinylhomoserine lyase (L-cysteine), EC 2.5.1.48
   L-Cysteine + O-Succinyl-L-homoserine -> L-Cystathionine + H+ + Succinate  (cytosol)
   Genes: CKW03_RS06310 [WP_093095106_1] or CKW03_RS05325 [WP_093099022_1] or (CKW03_RS05325 [WP_093099022_1] and CKW03_RS16210 [WP_093100312_1])

8. Methionine synthase, EC 2.1.1.13
   5-Methyltetrahydrofolate + L-Homocysteine -> H+ + L-Methionine + 5,6,7,8-Tetrahydrofolate  (cytosol)
   Genes: metE [WP_093100435_1]

9. Methionine adenosyltransferase, EC 2.5.1.6
   ATP + H2O + L-Methionine -> S-Adenosyl-L-methionine + Phosphate + Diphosphate  (cytosol)
   Genes: metK [WP_093099704_1]

10. Cytosine 5 methyltransferase, EC 2.1.1.37
   S-Adenosyl-L-methionine + Cytosine <-> S-Adenosyl-L-homocysteine + H+ + 5-Methylcytosine  (cytosol)

11. Methionine g lyase, EC 4.4.1.11
   H2O + L-Methionine -> 2-Oxobutanoate + Ammonium + Methanethiol  (cytosol)
   Genes: CKW03_RS18300 [WP_093099309_1] or CKW03_RS16210 [WP_093100312_1]

12. Methionine oxidation (spontaneous)
   Hydrogen peroxide + L-Methionine -> H2O + L-Methionine Sulfoxide  (cytosol)
   Genes: none (spontaneous)

13. L-methionine-S-oxide reductase, EC 1.8.4.14
   L-Methionine Sulfoxide + Reduced thioredoxin -> H2O + L-Methionine + Oxidized thioredoxin  (cytosol)
   Genes: msrA [WP_093097309_1] or (CKW03_RS05745 [WP_093094939_1] and msrA [WP_093097309_1]) or (CKW03_RS08990 [WP_093095963_1] and msrA [WP_093097309_1]) or (trxA [WP_093096263_1] and msrA [WP_093097309_1]) or (msrA [WP_093097309_1] and CKW03_RS04350 [WP_093098756_1])

14. Methionine oxidation 2 (spontaneous)
   Hydrogen peroxide + L-Methionine -> H2O + L-methionine-R-sulfoxide  (cytosol)
   Genes: none (spontaneous)

15. L-methionine-R-sulfoxide reductase, EC 1.8.4.14
   L-methionine-R-sulfoxide + Reduced thioredoxin -> H2O + L-Methionine + Oxidized thioredoxin  (cytosol)
   Genes: msrA [WP_093097309_1] or CKW03_RS02385 [WP_093100595_1]

16. METS, EC 2.1.1.13
   5-Methyltetrahydrofolate + L-Homocysteine -> L-Methionine + 5,6,7,8-Tetrahydrofolate  (cytosol)
   Genes: metE [WP_093100435_1]

17. Homoserine O-succinyltransferase, EC 2.3.1.46
   L-Homoserine + Succinyl-CoA -> CoA + O-Succinyl-L-homoserine  (cytosol)

18. O-succinylhomoserine lyase (H2S), EC 2.5.1.48
   Hydrogen sulfide + O-Succinyl-L-homoserine -> H+ + L-Homocysteine + Succinate  (cytosol)
   Genes: CKW03_RS06310 [WP_093095106_1] or CKW03_RS05325 [WP_093099022_1]

19. O succinylhomoserine lyase  elimination   reversible, EC 4.2.99.9
   H2O + O-Succinyl-L-homoserine -> 2-Oxobutanoate + H+ + Ammonium + Succinate  (cytosol)
   Genes: CKW03_RS05325 [WP_093099022_1] or (CKW03_RS05325 [WP_093099022_1] and CKW03_RS16210 [WP_093100312_1])